L-leucine biosynthesis in Parvibium lacunae

Class: Amino-acid biosynthesis. Proteins placed by automatic annotation (unreviewed entries).

Sub-pathway: L-leucine from 3-methyl-2-oxobutanoate
Step 1 of 4: 2-isopropylmalate synthase (EC 2.3.3.13). Genes: leuA (DU000_09375, A0A368L0T2), leuA (DU000_04440, A0A368L3F9)
  3-methyl-2-oxobutanoate + acetyl-CoA + H2O = (2S)-2-isopropylmalate + CoA + H(+) [RHEA:21524]
Step 2 of 4: 3-isopropylmalate dehydratase (EC 4.2.1.33). Genes: leuD (DU000_03765, A0A368L7Z8), leuC (DU000_03770, A0A368L9B6)
  (2R,3S)-3-isopropylmalate = (2S)-2-isopropylmalate [RHEA:32287]
Step 3 of 4: 3-isopropylmalate dehydrogenase (EC 1.1.1.85). Genes: leuB (DU000_03760, A0A368L890)
  (2R,3S)-3-isopropylmalate + NAD(+) = 4-methyl-2-oxopentanoate + CO2 + NADH [RHEA:32271]
Step 4 of 4: branched-chain-amino-acid transaminase (EC 2.6.1.42). Genes: ilvE (DU000_10310, A0A368KZJ8)
  L-isoleucine + 2-oxoglutarate = (S)-3-methyl-2-oxopentanoate + L-glutamate [RHEA:24801]
  L-leucine + 2-oxoglutarate = 4-methyl-2-oxopentanoate + L-glutamate [RHEA:18321]
  L-valine + 2-oxoglutarate = 3-methyl-2-oxobutanoate + L-glutamate [RHEA:24813]
